A KEGG organism pathway
Organism: Actinoalloteichus hymeniacidonis (Prokaryotes > Bacteria > Actinomycetota > Actinoalloteichus)
The steps and any description are KEGG's general ones. This genome's genes are matched to them by orthology.

[Reaction sequence 1 (genes listed for only part of it)]
1) Sulfur-carrier protein => Adenylyl-[sulfur-carrier protein]. Reaction R07459. No gene is listed for this step.
2) Adenylyl-[sulfur-carrier protein] => Thiocarboxy-[sulfur-carrier protein]. Reaction R07461. No gene is listed for this step.
3) New starting compound: Glycine => Iminoglycine. Glycine + Oxygen <=> Iminoglycine + Hydrogen peroxide (R07463, EC 1.4.3.19). Catalysed by glycine oxidase: TL08_02085, TL08_05875.
4) 1-Deoxy-D-xylulose 5-phosphate + Iminoglycine + Thiocarboxy-[sulfur-carrier protein] => 2-[(2R,5Z)-2-Carboxy-4-methylthiazol-5(2H)-ylidene]ethyl phosphate. 1-Deoxy-D-xylulose 5-phosphate + Iminoglycine + Thiocarboxy-[sulfur-carrier protein] <=> 2-[(2R,5Z)-2-Carboxy-4-methylthiazol-5(2H)-ylidene]ethyl phosphate + Sulfur-carrier protein + 2 H2O (R10247, EC 2.8.1.10). Catalysed by thiazole synthase: TL08_02075.
5) 2-[(2R,5Z)-2-Carboxy-4-methylthiazol-5(2H)-ylidene]ethyl phosphate => 2-(2-Carboxy-4-methylthiazol-5-yl)ethyl phosphate. Reaction R09977. No gene is listed for this step.
6) New starting compound: Aminoimidazole ribotide => 4-Amino-2-methyl-5-(phosphooxymethyl)pyrimidine. Aminoimidazole ribotide + S-Adenosyl-L-methionine <=> 4-Amino-2-methyl-5-(phosphooxymethyl)pyrimidine + 5'-Deoxyadenosine + L-Methionine + Formate + CO (R03472, EC 4.1.99.17). Catalysed by phosphomethylpyrimidine synthase: TL08_02050.
7) 4-Amino-2-methyl-5-(phosphooxymethyl)pyrimidine => 4-Amino-5-hydroxymethyl-2-methylpyrimidine diphosphate. ATP + 4-Amino-2-methyl-5-(phosphooxymethyl)pyrimidine <=> ADP + 4-Amino-5-hydroxymethyl-2-methylpyrimidine diphosphate (R04509, EC 2.7.4.7). Catalysed by hydroxymethylpyrimidine/phosphomethylpyrimidine kinase: TL08_02055.
8) 4-Amino-5-hydroxymethyl-2-methylpyrimidine diphosphate + 2-(2-Carboxy-4-methylthiazol-5-yl)ethyl phosphate => Thiamin monophosphate. 4-Amino-5-hydroxymethyl-2-methylpyrimidine diphosphate + 2-(2-Carboxy-4-methylthiazol-5-yl)ethyl phosphate <=> Thiamin monophosphate + Diphosphate + CO2 (R10712, EC 2.5.1.3). Catalysed by thiamine-phosphate pyrophosphorylase: TL08_02090.
9) Thiamin monophosphate => Thiamin diphosphate. ATP + Thiamin monophosphate <=> ADP + Thiamin diphosphate (R00617, EC 2.7.4.16). Catalysed by thiamine-monophosphate kinase: TL08_22555.

[Reaction sequence 2 (genes listed for only part of it)]
1) 5-(2-Hydroxyethyl)-4-methylthiazole => 4-Methyl-5-(2-phosphooxyethyl)thiazole. Reaction R04448. No gene is listed for this step.
2) New starting compound: 4-Amino-5-hydroxymethyl-2-methylpyrimidine => 4-Amino-2-methyl-5-(phosphooxymethyl)pyrimidine. ATP + 4-Amino-5-hydroxymethyl-2-methylpyrimidine <=> ADP + 4-Amino-2-methyl-5-(phosphooxymethyl)pyrimidine (R03471, EC 2.7.1.49). Catalysed by hydroxymethylpyrimidine/phosphomethylpyrimidine kinase: TL08_02055.
3) 4-Amino-2-methyl-5-(phosphooxymethyl)pyrimidine => 4-Amino-5-hydroxymethyl-2-methylpyrimidine diphosphate. Reaction R04509 (TL08_02055), as in step 7 of reaction sequence 1.
4) 4-Amino-5-hydroxymethyl-2-methylpyrimidine diphosphate + 4-Methyl-5-(2-phosphooxyethyl)thiazole => Thiamin monophosphate. 4-Amino-5-hydroxymethyl-2-methylpyrimidine diphosphate + 4-Methyl-5-(2-phosphooxyethyl)thiazole <=> Diphosphate + Thiamin monophosphate (R03223, EC 2.5.1.3). Catalysed by thiamine-phosphate pyrophosphorylase: TL08_02090.

[Further reactions]
Thiamin monophosphate => Thiamine. Thiamin monophosphate + H2O <=> Thiamine + Orthophosphate (R02135, EC 3.1.3.1, 3.1.3.100). Catalysed by alkaline phosphatase: TL08_15680; ribosome biogenesis GTPase / thiamine phosphate phosphatase: TL08_23215.
Thiamin diphosphate => Thiamin monophosphate. Thiamin diphosphate + H2O <=> Thiamin monophosphate + Orthophosphate (R00615, EC 3.6.1.-). Catalysed by ribosome biogenesis GTPase / thiamine phosphate phosphatase: TL08_23215.
Thiamin diphosphate => Thiamin triphosphate. Thiamin diphosphate + ADP <=> Thiamin triphosphate + AMP (R11319, EC 2.7.4.3). Catalysed by adenylate kinase: TL08_03095.
D-Glyceraldehyde 3-phosphate + Pyruvate => 1-Deoxy-D-xylulose 5-phosphate. Pyruvate + D-Glyceraldehyde 3-phosphate <=> 1-Deoxy-D-xylulose 5-phosphate + CO2 (R05636, EC 2.2.1.7). Catalysed by 1-deoxy-D-xylulose-5-phosphate synthase: TL08_08450, TL08_18475.
[Enzyme]-cysteine + L-Cysteine => [Enzyme]-S-sulfanylcysteine. [Enzyme]-cysteine + L-Cysteine <=> [Enzyme]-S-sulfanylcysteine + L-Alanine (R07460, EC 2.8.1.7). Catalysed by cysteine desulfurase: TL08_06685.

The pathway described above: Thiamine metabolism - Actinoalloteichus hymeniacidonis
KEGG pathway ahm00730
Class: Metabolism > Metabolism of cofactors and vitamins
